MapMan bin: Vesicle trafficking > Golgi-ER retrograde trafficking > Coat protein I (COPI) coatomer machinery > coat protein complex > cargo adaptor F-subcomplex > subunit beta
Species: Asparagus officinalis
Database: MapMan bin assignment (PLAZA 5.0)
Identifier: 22.2.1.1.4.1
Parent bin: Vesicle trafficking > Golgi-ER retrograde trafficking > Coat protein I (COPI) coatomer machinery > coat protein complex > cargo adaptor F-subcomplex

Genes assigned to this bin (1):
- evm.TU.AsparagusV1_01.921.V1.1
